Organism: Marchantia polymorpha subsp. ruderalis. Proteins placed by automatic annotation (unreviewed entries).

Sub-pathway: UMP from uridine
Step 1 of 1: uridine/cytidine kinase (EC 2.7.1.48). Genes: AXG93_939s1120 (A0A176VNQ6)
  uridine + ATP = UMP + ADP + H(+) [RHEA:16825]
  cytidine + ATP = CMP + ADP + H(+) [RHEA:24674]

Not placed at a step:
Other members. Genes: AXG93_4031s1390 (A0A176WD96)

Pathway: UMP biosynthesis via salvage pathway (pyrimidine metabolism) in Marchantia polymorpha subsp. ruderalis.
